Organism: [Clostridium] hylemonae DSM 15053. Proteins placed by automatic annotation (unreviewed entries).

Member: phenylacetate--CoA ligase (EC 6.2.1.30). Genes: CLOHYLEM_04491 (C0BXF4), CLOHYLEM_04495 (C0BXF8)
  2-phenylacetate + ATP + CoA = phenylacetyl-CoA + AMP + diphosphate [RHEA:20956]

Pathway: phenylacetate degradation (aromatic compound metabolism) in [Clostridium] hylemonae DSM 15053.
